Glycogen biosynthesis in Horticoccus luteus

Class: Glycan biosynthesis. Proteins placed by automatic annotation (unreviewed entries).

Member: starch synthase (EC 2.4.1.21). Genes: glgA (K0B96_08950, A0A8F9XLH5)
  [(1->4)-alpha-D-glucosyl](n) + ADP-alpha-D-glucose = [(1->4)-alpha-D-glucosyl](n+1) + ADP + H(+) [RHEA:18189]
Other members. Genes: glgB (K0B96_08495, A0A8F9TWX5)
